Pathway: Ascorbate and aldarate metabolism - Cyclobacterium marinum
KEGG pathway cmr00053
Organism: Cyclobacterium marinum (Prokaryotes > Bacteria > Bacteroidota > Cyclobacterium)
Derived from the reference map by orthology, which does not show that the pathway is active here.
Class: Metabolism > Carbohydrate metabolism

UDP-GlcA/GalA biosynthesis, UDP-Glc => UDP-GlcA => UDP-GalA (module M00999, complete in this genome):
1. UDP-glucose => UDP-glucuronate. UDP-glucose + H2O + 2 NAD+ <=> UDP-glucuronate + 2 NADH + 2 H+ (R00286, EC 1.1.1.22). Catalysed by UDPglucose 6-dehydrogenase: Cycma_5090.
2. UDP-glucuronate <=> UDP-D-galacturonate (R01385, EC 5.1.3.6). Catalysed by UDP-glucuronate 4-epimerase: Cycma_3085.

Further reactions:
D-Glucuronate <=> L-Gulonate. L-Gulonate + NADP+ <=> D-Glucuronate + NADPH + H+ (R01481, EC 1.1.1.2). Catalysed by alcohol dehydrogenase (NADP+): Cycma_3528, Cycma_3529.
L-Gulonate <=> L-Gulono-1,4-lactone. L-Gulono-1,4-lactone + H2O <=> L-Gulonate (R02933, EC 3.1.1.17). Catalysed by gluconolactonase: Cycma_1154, Cycma_1988, Cycma_2443, Cycma_3932, Cycma_4038.
L-Xylulose 5-phosphate => L-Ribulose 5-phosphate. L-Ribulose 5-phosphate <=> L-Xylulose 5-phosphate (R03244, EC 5.1.3.22). Catalysed by L-ribulose-5-phosphate 3-epimerase: Cycma_1265.
L-Ribulose 5-phosphate <=> D-Xylulose 5-phosphate (R05850, EC 5.1.3.4). Catalysed by L-ribulose-5-phosphate 4-epimerase: Cycma_3387.
myo-Inositol => D-Glucuronate. myo-Inositol + Oxygen <=> D-Glucuronate + H2O (R01184, EC 1.13.99.1). Catalysed by inositol oxygenase: Cycma_3169.
L-Galactose => L-Galactono-1,4-lactone. L-Galactose + NAD+ <=> L-Galactono-1,4-lactone + NADH + H+ (R07675, EC 1.1.1.122). Catalysed by D-threo-aldose 1-dehydrogenase: Cycma_2702.
D-Glucuronolactone <=> D-Glucarate. D-Glucuronolactone + NAD+ + 2 H2O <=> D-Glucarate + NADH + H+ (R02957, EC 1.2.1.3). Catalysed by aldehyde dehydrogenase (NAD+): Cycma_0478.
D-Glucarate <=> 5-Dehydro-4-deoxy-D-glucarate. D-Glucarate <=> 5-Dehydro-4-deoxy-D-glucarate + H2O (R02752, EC 4.2.1.40). Catalysed by glucarate dehydratase: Cycma_4133.
2,5-Dioxopentanoate <=> 2-Oxoglutarate. 2,5-Dioxopentanoate + NADP+ + H2O <=> 2-Oxoglutarate + NADPH + H+ (R00264, EC 1.2.1.26, 1.2.1.3). Catalysed by aldehyde dehydrogenase (NAD+): Cycma_0478; 2,5-dioxopentanoate dehydrogenase: Cycma_1157.
D-Glucarate <=> 2-Dehydro-3-deoxy-D-glucarate. D-Glucarate <=> 2-Dehydro-3-deoxy-D-glucarate + H2O (R08056, EC 4.2.1.40). Catalysed by glucarate dehydratase: Cycma_4133.
2-Dehydro-3-deoxy-L-arabinonate <=> 2,5-Dioxopentanoate. 2-Dehydro-3-deoxy-L-arabinonate <=> 2,5-Dioxopentanoate + H2O (R02278, EC 4.2.1.43). Catalysed by 2-keto-3-deoxy-L-arabinonate dehydratase: Cycma_0043.
2-Dehydro-3-deoxy-D-xylonate <=> 2,5-Dioxopentanoate. 2-Dehydro-3-deoxy-D-xylonate <=> 2,5-Dioxopentanoate + H2O (R09186, EC 4.2.1.141). Catalysed by 2-dehydro-3-deoxy-D-arabinonate dehydratase: Cycma_4404.
L-Arabinonate <=> 2-Dehydro-3-deoxy-L-arabinonate. L-Arabinonate <=> 2-Dehydro-3-deoxy-L-arabinonate + H2O (R02522, EC 4.2.1.25). Catalysed by L-arabonate dehydrase: Cycma_1587.
3-Dehydro-L-gulonate <=> (4R,5S)-4,5,6-Trihydroxy-2,3-dioxohexanoate. 3-Dehydro-L-gulonate + NAD+ <=> (4R,5S)-4,5,6-Trihydroxy-2,3-dioxohexanoate + NADH + H+ (R02637, EC 1.1.1.130). Catalysed by 3-dehydro-L-gulonate 2-dehydrogenase: Cycma_3367.
3-Dehydro-L-gulonate <=> (4R,5S)-4,5,6-Trihydroxy-2,3-dioxohexanoate. 3-Dehydro-L-gulonate + NADP+ <=> (4R,5S)-4,5,6-Trihydroxy-2,3-dioxohexanoate + NADPH + H+ (R02639, EC 1.1.1.130). Catalysed by 3-dehydro-L-gulonate 2-dehydrogenase: Cycma_3367.

Modules complete in this genome:
UDP-GlcA/GalA biosynthesis, UDP-Glc => UDP-GlcA => UDP-GalA (M00999)
